Heparan sulfate biosynthesis in Asarcornis scutulata

Class: Glycan metabolism. Proteins placed by automatic annotation (unreviewed entries).

Member: [heparan sulfate]-glucosamine N-sulfotransferase (EC 2.8.2.8). Genes: Ndst1 (ASASCU_R12669, A0A7K7KR46)
  alpha-D-glucosaminyl-[heparan sulfate](n) + 3'-phosphoadenylyl sulfate = N-sulfo-alpha-D-glucosaminyl-[heparan sulfate](n) + adenosine 3',5'-bisphosphate + 2 H(+) [RHEA:21980]
Member: protein xylosyltransferase (EC 2.4.2.26). Genes: Xylt1 (ASASCU_R00122, A0A7K7KIQ6), Xylt2 (ASASCU_R05398, A0A7K7LA80)
  L-seryl-[protein] + UDP-alpha-D-xylose = 3-O-(beta-D-xylosyl)-L-seryl-[protein] + UDP + H(+) [RHEA:50192]
Other members. Genes: Ndst2 (ASASCU_R14050, A0A7K7KUJ1), Ndst4 (ASASCU_R06034, A0A7K7LPD7)
